choline biosynthesis III

Organism: Cicer arietinum ICC4958
Source: Carietinum_icc4958Cyc enzyme list, placed on PMN pathways by enzyme name (computationally predicted pathway/genome database)

Identifier: PWY-3561
Pathway class: Choline Biosynthesis
Part of: superpathway of choline biosynthesis
Evidence in the reference record: computational

Summary (from the reference record of this pathway):
General information: Choline is a fundamental metabolite in plants because of its contribution to the synthesis of the membrane phospholipid phosphatidylcholine, which accounts for 40 to 60% of lipids in non-plastid plant membranes [PMID 12215503]. Choline is also a precursor for the formation of glycine betaine (glycine betaine biosynthesis III (plants)) in certain plants such as spinach, where this osmoprotectant is accumulated and confers also tolerance to salinity, drought, and other environmental stresses. In addition choline has been recognized as an essential nutrient for humans [PMID 11481443]. The choline biosynthetic pathway enables plants to decouple choline synthesis from lipid metabolism (Kennedy pathway - diacylglycerol and triacylglycerol biosynthesis) and provides them with the metabolic flexibility to adapt to environmental conditions where large and variable amounts of choline are beneficial for survival [PMID 11461929]. Pathway information: The first step in choline biosynthesis is the direct decarboxylation of serine to ethanolamine [PMID 11461929], which is catalyzed by a serine decarboxylase unique to plants [PMID 14634155]. Ethanolamine is widely recognized as the entrance compound to choline biosynthesis. The pathway variant displayed (nucleotide pathway) represents the biosynthetic route as found in diverse plant families. The synthesis of choline from ethanolamine may take place at three parallel pathways, where three consecutive N-methylation steps are carried out either on free-bases, phospho-bases [PMID 10799484], phosphatidyl-bases [PMID 11481443] or a mixture of the latter. The synthesis of intermediates on both the phospho-base and phosphatidyl-base level includes the nucleotide pathway via CDP-phosphoaminoalcohol and the methylation pathway. However, it has been pointed out that the synthesis of phosphatidylethanolamine and phosphatidylcholine is characterized by a high degree of interaction and furcation on the various levels of arising intermediates. Consequently, it has been assumed that the reactions embedded in the nucleotide and methylation pathways may be two characteristics of one overall phosphoaminoalcohol pathway for the formation of phosphatidylcholine in plants. The release of choline from the different pathway levels is also species-specific. Phosphocholine can either be directly dephosphorylated to release choline as observed in spinach [PMID 12232019] or incorporated into phosphatidylcholine with the subsequent release of choline, as in tobacco [PMID 10806254]. The latter reaction has been shown to be specifically catalyzed by phospholipase D (phospholipases) in castor bean [PMID 8051126]. Although a well-defined physiological role of phospholipase D (PLD) still await further research, progress has been made to assign some members of the heterogeneous family of PLD's to distinct cellular functions. The remaining enzymes involved in this pathway, phosphoaminoalcohol cytidylyltransferase and CDP-aminoalcohol phosphotransferase, cover a broader spectrum of substrates. This may be beneficial to process the heterogeneous mixture of possible substrates but it also indicates that the pathway flux is probably controlled more upstream.

Reaction steps:
1. H+ + phosphocholine + CTP => CDP-choline + diphosphate (EC 2.7.7.15; 2.7.7.15-RXN)
   enzyme: CTP:phosphocholine cytidylyltransferase, encoded by Ca_13550, Ca_01683
2. a 1,2-diacyl-sn-glycerol + CDP-choline => a phosphatidylcholine + CMP + H+ (EC 2.7.8.2; RXN-5781)
   enzyme: diacylglycerol cholinephosphotransferase, encoded by Ca_06411, Ca_04674, Ca_12090
3. a phosphatidylcholine + H2O => a phosphatidate + choline + H+ (EC 3.1.4.4; PHOSCHOL-RXN)
   enzyme: phosphatidylcholine cholineesterase, encoded by Ca_19193, Ca_19263, Ca_23443, Ca_00163, Ca_00247, Ca_06498, Ca_14586, Ca_15060, Ca_15061, Ca_26353, Ca_01867, Ca_08380, Ca_16200, Ca_11929, Ca_22573

Genes (20): Ca_13550, Ca_01683, Ca_06411, Ca_04674, Ca_12090, Ca_19193, Ca_19263, Ca_23443, Ca_00163, Ca_00247, Ca_06498, Ca_14586, Ca_15060, Ca_15061, Ca_26353, Ca_01867, Ca_08380, Ca_16200, Ca_11929, Ca_22573
